Organism: Spirodela polyrhiza
Source: MapMan bin assignment (MapMan store resource 545)

Deubiquitinase (3):
spipo0g0070800, spipo3g0026700, spipo8g0066500

Deubiquitinase recruiting protein (2):
spipo17g0044600, spipo1g0019900

MapMan bin: Vesicle trafficking > endocytic trafficking > ubiquitylated cargo adaptation > cargo deubiquitination
Identifier: 22.3.2.2
Parent bin: Vesicle trafficking > endocytic trafficking > ubiquitylated cargo adaptation
Child terms with annotated genes: Vesicle trafficking > endocytic trafficking > ubiquitylated cargo adaptation > cargo deubiquitination > deubiquitinase (AMSH) (3); Vesicle trafficking > endocytic trafficking > ubiquitylated cargo adaptation > cargo deubiquitination > deubiquitinase recruiting protein (BRO1) (2)
